# Ribosome - Pantoea stewartii subsp. stewartii
KEGG pathway pstw03010
Organism: Pantoea stewartii subsp. stewartii (Prokaryotes > Bacteria > Enterobacteria > Pantoea)
Derived from the reference map by orthology, which does not show that the pathway is active here.
Class: Genetic Information Processing > Translation

Genes
DSJ_00295: 16S ribosomal RNA [K01977]
DSJ_01865: 16S ribosomal RNA [K01977]
DSJ_02045: 16S ribosomal RNA [K01977]
DSJ_02820: 16S ribosomal RNA [K01977]
DSJ_05500: 16S ribosomal RNA [K01977]
DSJ_06795: 16S ribosomal RNA [K01977]
DSJ_21845: 16S ribosomal RNA [K01977]
DSJ_00285: 23S ribosomal RNA [K01980]
DSJ_01855: 23S ribosomal RNA [K01980]
DSJ_02035: 23S ribosomal RNA [K01980]
DSJ_02835: 23S ribosomal RNA [K01980]
DSJ_05515: 23S ribosomal RNA [K01980]
DSJ_06805: 23S ribosomal RNA [K01980]
DSJ_21830: 23S ribosomal RNA [K01980]
rrf (DSJ_00280): 5S ribosomal RNA [K01985]
rrf (DSJ_01850): 5S ribosomal RNA [K01985]
rrf (DSJ_02030): 5S ribosomal RNA [K01985]
rrf (DSJ_02840): 5S ribosomal RNA [K01985]
rrf (DSJ_05520): 5S ribosomal RNA [K01985]
rrf (DSJ_06810): 5S ribosomal RNA [K01985]
rrf (DSJ_21825): 5S ribosomal RNA [K01985]
DSJ_09550: 30S ribosomal protein S1 [K02945]
DSJ_06640: 30S ribosomal protein S2 [K02967]
DSJ_00485: 30S ribosomal protein S3 [K02982]
DSJ_00395: 30S ribosomal protein S4 [K02986]
DSJ_00430: 30S ribosomal protein S5 [K02988]
DSJ_21545: 30S ribosomal protein S6 [K02990]
DSJ_00550: 30S ribosomal protein S7 [K02992]
DSJ_00445: 30S ribosomal protein S8 [K02994]
DSJ_03860: 30S ribosomal protein S9 [K02996]
DSJ_00520: 30S ribosomal protein S10 [K02946]
DSJ_00400: 30S ribosomal protein S11 [K02948]
DSJ_00555: 30S ribosomal protein S12 [K02950]
DSJ_20285: hypothetical protein [K02950]
DSJ_00405: 30S ribosomal protein S13 [K02952]
rpsN (DSJ_00450): 30S ribosomal protein S14 [K02954]
DSJ_04085: 30S ribosomal protein S15 [K02956]
DSJ_05425: 30S ribosomal protein S16 [K02959]
DSJ_00470: 30S ribosomal protein S17 [K02961]
DSJ_21535: 30S ribosomal protein S18 [K02963]
DSJ_00495: 30S ribosomal protein S19 [K02965]
DSJ_06010: 30S ribosomal protein S20 [K02968]
DSJ_20595: 30S ribosomal protein S21 [K02970]
DSJ_01955: 50S ribosomal protein L1 [K02863]
DSJ_00500: 50S ribosomal protein L2 [K02886]
DSJ_00515: 50S ribosomal protein L3 [K02906]
DSJ_00510: 50S ribosomal protein L4 [K02926]
DSJ_00455: 50S ribosomal protein L5 [K02931]
DSJ_00440: 50S ribosomal protein L6 [K02933]
DSJ_21530: 50S ribosomal protein L9 [K02939]
DSJ_01950: 50S ribosomal protein L10 [K02864]
DSJ_01960: 50S ribosomal protein L11 [K02867]
DSJ_01945: 50S ribosomal protein L7/L12 [K02935]
DSJ_03855: 50S ribosomal protein L13 [K02871]
DSJ_00465: 50S ribosomal protein L14 [K02874]
DSJ_00420: 50S ribosomal protein L15 [K02876]
DSJ_00480: 50S ribosomal protein L16 [K02878]
DSJ_00385: 50S ribosomal protein L17 [K02879]
DSJ_00435: 50S ribosomal protein L18 [K02881]
DSJ_05440: 50S ribosomal protein L19 [K02884]
DSJ_12865: 50S ribosomal protein L20 [K02887]
DSJ_03995: 50S ribosomal protein L21 [K02888]
DSJ_00490: 50S ribosomal protein L22 [K02890]
DSJ_00505: 50S ribosomal protein L23 [K02892]
DSJ_00460: 50S ribosomal protein L24 [K02895]
DSJ_16485: 50S ribosomal protein L25 [K02897]
DSJ_04000: 50S ribosomal protein L27 [K02899]
DSJ_02435: 50S ribosomal protein L28 [K02902]
DSJ_00475: 50S ribosomal protein L29 [K02904]
DSJ_00425: 50S ribosomal protein L30 [K02907]
DSJ_02720: 50S ribosomal protein L31 [K02909]
DSJ_19040: 50S ribosomal protein L31 [K02909]
DSJ_10645: 50S ribosomal protein L32 [K02911]
DSJ_02440: 50S ribosomal protein L33 [K02913]
DSJ_12860: 50S ribosomal protein L35 [K02916]
DSJ_00410: 50S ribosomal protein L36 [K02919]
